Organism: Paracoccus alcaliphilus. Proteins placed by automatic annotation (unreviewed entries).

Sub-pathway: AMP from IMP
Step 1 of 2: adenylosuccinate synthase (EC 6.3.4.4). Genes: purA (SAMN04489859_1006128, A0A1H8GCP7)
  IMP + L-aspartate + GTP = N(6)-(1,2-dicarboxyethyl)-AMP + GDP + phosphate + 2 H(+) [RHEA:15753]
Step 2 of 2: adenylosuccinate lyase (EC 4.3.2.2). Genes: SAMN04489859_102655 (A0A1H8L0Q0)
  (2S)-2-[5-amino-1-(5-phospho-beta-D-ribosyl)imidazole-4-carboxamido]succinate = 5-amino-1-(5-phospho-beta-D-ribosyl)imidazole-4-carboxamide + fumarate [RHEA:23920]
  N(6)-(1,2-dicarboxyethyl)-AMP = fumarate + AMP [RHEA:16853]

Pathway: AMP biosynthesis via de novo pathway (purine metabolism) in Paracoccus alcaliphilus.
